Glycolysis in Thinocorus orbignyianus

Class: Carbohydrate degradation. Proteins placed by automatic annotation (unreviewed entries).

Sub-pathway: D-glyceraldehyde 3-phosphate and glycerone phosphate from D-glucose
Step 1 of 4: hexokinase (EC 2.7.1.1); glucokinase (EC 2.7.1.2). Genes: Hk1_1 (THIORB_R01576, A0A7L1XR80)
  D-glucose + ATP = D-glucose 6-phosphate + ADP + H(+) [RHEA:17825]
  a D-hexose + ATP = a D-hexose 6-phosphate + ADP + H(+) [RHEA:22740]
Step 1 of 4: hexokinase (EC 2.7.1.1); glucokinase (EC 2.7.1.2). Genes: Hk2_0 (THIORB_R14352, A0A7L1XDY7), Hk1_0 (THIORB_R01571, A0A7L1XTT7)
  D-glucose + ATP = D-glucose 6-phosphate + ADP + H(+) [RHEA:17825]
  a D-hexose + ATP = a D-hexose 6-phosphate + ADP + H(+) [RHEA:22740]
  D-fructose + ATP = D-fructose 6-phosphate + ADP + H(+) [RHEA:16125]
Step 1 of 4: hexokinase (EC 2.7.1.1); glucokinase (EC 2.7.1.2); mannokinase (EC 2.7.1.7). Genes: Hk2_1 (THIORB_R05489, A0A7L1XXX0)
  D-glucose + ATP = D-glucose 6-phosphate + ADP + H(+) [RHEA:17825]
  a D-hexose + ATP = a D-hexose 6-phosphate + ADP + H(+) [RHEA:22740]
  D-fructose + ATP = D-fructose 6-phosphate + ADP + H(+) [RHEA:16125]
  D-mannose + ATP = D-mannose 6-phosphate + ADP + H(+) [RHEA:11028]
Step 2 of 4: glucose-6-phosphate isomerase (EC 5.3.1.9). Genes: Gpi (THIORB_R09653, A0A7L1XJP9)
  alpha-D-glucose 6-phosphate = beta-D-fructose 6-phosphate [RHEA:11816]
Step 3 of 4: 6-phosphofructokinase (EC 2.7.1.11). Genes: Pfkl_0 (THIORB_R02062, A0A7L1X232), Pfkl_1 (THIORB_R02064, A0A7L1X333), Pfkp (THIORB_R14175, A0A7L1XV66), Pfkm (THIORB_R11620, A0A7L1Y457)
  beta-D-fructose 6-phosphate + ATP = beta-D-fructose 1,6-bisphosphate + ADP + H(+) [RHEA:16109]
Step 4 of 4: fructose-bisphosphate aldolase (EC 4.1.2.13). Genes: Aldob (THIORB_R05248, A0A7L1X5W5)
  beta-D-fructose 1,6-bisphosphate = D-glyceraldehyde 3-phosphate + dihydroxyacetone phosphate [RHEA:14729]

Sub-pathway: D-glyceraldehyde 3-phosphate from glycerone phosphate
Step 1 of 1: triose-phosphate isomerase (EC 5.3.1.1); methylglyoxal synthase (EC 4.2.3.3). Genes: Tpi1 (THIORB_R11708, A0A7L1X700)
  D-glyceraldehyde 3-phosphate = dihydroxyacetone phosphate [RHEA:18585]
  dihydroxyacetone phosphate = methylglyoxal + phosphate [RHEA:17937]

Sub-pathway: pyruvate from D-glyceraldehyde 3-phosphate
Step 1 of 5: glyceraldehyde-3-phosphate dehydrogenase (phosphorylating) (EC 1.2.1.12); glyceraldehyde-3-phosphate dehydrogenase (NAD(P)(+)) (phosphorylating) (EC 1.2.1.59). Genes: Gapdh (THIORB_R11725, A0A7L1X5M0)
  D-glyceraldehyde 3-phosphate + phosphate + NAD(+) = (2R)-3-phospho-glyceroyl phosphate + NADH + H(+) [RHEA:10300]
  S-nitroso-L-cysteinyl-[GAPDH] + L-cysteinyl-[protein] = L-cysteinyl-[GAPDH] + S-nitroso-L-cysteinyl-[protein] [RHEA:66684]
Step 2 of 5: phosphoglycerate kinase (EC 2.7.2.3). Genes: Pgk (THIORB_R13841, A0A7L1XER6)
  (2R)-3-phosphoglycerate + ATP = (2R)-3-phospho-glyceroyl phosphate + ADP [RHEA:14801]
Step 4 of 5: phosphopyruvate hydratase (EC 4.2.1.11). Genes: Eno1 (THIORB_R06729, A0A7L1X117), Eno4 (THIORB_R00130, A0A7L1Y3P0)
  (2R)-2-phosphoglycerate = phosphoenolpyruvate + H2O [RHEA:10164]
Step 5 of 5: pyruvate kinase (EC 2.7.1.40). Genes: Pkm (THIORB_R03432, A0A7L1X2H4)
  pyruvate + ATP = phosphoenolpyruvate + ADP + H(+) [RHEA:18157]

Not placed at a step:
Other members. Genes: Eno2 (THIORB_R11709, A0A7L1X4Q7), Aldoa (THIORB_R15339, A0A7L1Y0Y2)
